Gut microbiome atlas model msp_1568: genome-scale metabolic model of unclassified Prevotella (metagenomic species pangenome msp_1568)
An automatically built model of a metagenomic species pangenome from the Human Gut Microbiome Atlas. It has no gene rules.

The model has 1415 reactions, 1459 metabolites and 0 genes. Metabolites by compartment: cytosol 1310, boundary 144, extracellular 4, extracellularC 1.
The model file names no subsystems; reactions are grouped by the subsystem or pathway that their identifiers have in BiGG, VMH, KEGG or MetaCyc, so a group may be only a fragment of its pathway.

Subsystems (reactions, genes):
- Reactions with no subsystem: 387, 0
- Transport: 160, 0
- Exchange and demand reactions: 136, 0
- Purine metabolism: 67, 0
- Pyrimidine metabolism: 28, 0
- Fatty acid biosynthesis: 28, 0
- Porphyrin and chlorophyll metabolism: 21, 0
- Glycine, serine and threonine metabolism: 20, 0
- Cysteine and methionine metabolism: 19, 0
- Arginine and proline metabolism: 19, 0
- Galactose metabolism: 19, 0
- Aminoacyl-tRNA biosynthesis: 18, 0
- Terpenoid backbone biosynthesis: 17, 0
- Amino sugar and nucleotide sugar metabolism: 16, 0
- Nicotinate and nicotinamide metabolism: 16, 0
- One carbon pool by folate: 16, 0
- Starch and sucrose metabolism: 14, 0
- Folate biosynthesis: 13, 0
- Fructose and mannose metabolism: 13, 0
- Pentose phosphate pathway: 13, 0
- Alanine, aspartate and glutamate metabolism: 12, 0
- Glycolysis / Gluconeogenesis: 12, 0
- Pyruvate metabolism: 12, 0
- Pentose and glucuronate interconversions: 12, 0
- Histidine metabolism: 12, 0
- Lysine biosynthesis: 11, 0
- Glycerophospholipid metabolism: 11, 0
- Pantothenate and CoA biosynthesis: 10, 0
- Phenylalanine, tyrosine and tryptophan biosynthesis: 10, 0
- Ubiquinone and other terpenoid-quinone biosynthesis: 10, 0
- Riboflavin metabolism: 9, 0
- Thiamine metabolism: 9, 0
- Glycerolipid metabolism: 9, 0
- Lipopolysaccharide biosynthesis: 9, 0
- Peptidoglycan biosynthesis: 9, 0
- Citrate cycle (TCA cycle): 8, 0
- Propanoate metabolism: 8, 0
- Butanoate metabolism: 8, 0
- Drug metabolism - other enzymes: 8, 0
- Streptomycin biosynthesis: 7, 0
- Glyoxylate and dicarboxylate metabolism: 7, 0
- Vitamin B6 metabolism: 6, 0
- Inositol phosphate metabolism: 6, 0
- Sphingolipid metabolism: 6, 0
- Benzoate degradation: 5, 0
- Glutathione metabolism: 5, 0
- Methane metabolism: 5, 0
- Valine, leucine and isoleucine biosynthesis: 5, 0
- Phenylalanine metabolism: 4, 0
- D-Glutamine and D-glutamate metabolism: 4, 0
- Valine, leucine and isoleucine degradation: 4, 0
- Nitrogen metabolism: 4, 0
- Tyrosine metabolism: 4, 0
- Primary bile acid biosynthesis: 4, 0
- Steroid hormone biosynthesis: 4, 0
- Selenocompound metabolism: 4, 0
- Sulfur metabolism: 3, 0
- Tryptophan metabolism: 3, 0
- Biotin metabolism: 3, 0
- Ascorbate and aldarate metabolism: 3, 0
- Polyketide sugar unit biosynthesis: 3, 0
- Fatty Acid Degradation: 3, 0
- Lysine degradation: 3, 0
- Ether lipid metabolism: 3, 0
- Lipoic acid metabolism: 3, 0
- alpha-Linolenic acid metabolism: 3, 0
- Nitrotoluene degradation: 3, 0
- phytyl diphosphate biosynthesis: 3, 0
- Taurine and hypotaurine metabolism: 2, 0
- D-Alanine metabolism: 2, 0
- Synthesis and degradation of ketone bodies: 2, 0
- beta-Alanine metabolism: 2, 0
- Phosphonate and phosphinate metabolism: 2, 0
- Carbon fixation in photosynthetic organisms: 2, 0
- L-idonate degradation: 2, 0
- Cyanoamino acid metabolism: 2, 0
- Penicillin and cephalosporin biosynthesis: 2, 0
- enterobacterial common antigen biosynthesis: 2, 0
- Biosynthesis of ansamycins: 2, 0
- Naphthalene degradation: 2, 0
- Chloroalkane and chloroalkene degradation: 2, 0
- (aminomethyl)phosphonate degradation: 1, 0
- superoxide radicals degradation: 1, 0
- glucose and glucose-1-phosphate degradation: 1, 0
- superpathway of chorismate metabolism: 1, 0
- S-methyl-5-thio-alpha-D-ribose 1-phosphate degradation II: 1, 0
- sorbitol biosynthesis II: 1, 0
- beta-alanine biosynthesis II: 1, 0
- choline-O-sulfate degradation: 1, 0
- succinoglycan biosynthesis: 1, 0
- D-arabinose degradation II: 1, 0
- 4-hydroxyphenylacetate degradation: 1, 0
- sedoheptulose bisphosphate bypass: 1, 0
- L-lysine biosynthesis I: 1, 0
- methylglyoxal degradation VI: 1, 0
- superpathway of seleno-compound metabolism: 1, 0
- D-Arginine and D-ornithine metabolism: 1, 0
- lactose degradation II: 1, 0
- Phenylpropanoid biosynthesis: 1, 0
- Polycyclic aromatic hydrocarbon degradation: 1, 0
- Chlorocyclohexane and chlorobenzene degradation: 1, 0
- Butirosin and neomycin biosynthesis: 1, 0
- Biosynthesis of vancomycin group antibiotics: 1, 0
- Metabolism of xenobiotics by cytochrome P450: 1, 0
- colanic acid building blocks biosynthesis: 1, 0
- long-chain fatty acid activation: 1, 0
- N-Glycan biosynthesis: 1, 0
- S-adenosyl-L-methionine cycle I: 1, 0
- Salmonella enterica serotype O:4 O antigen biosynthesis (group B1): 1, 0
- Glycosphingolipid biosynthesis - ganglio series: 1, 0
- UREA CYCLE: 1, 0
- vancomycin resistance I: 1, 0
- Biosynthesis of unsaturated fatty acids: 1, 0
- superpathway of branched chain amino acid biosynthesis: 1, 0
- spermine and spermidine degradation I: 1, 0
- superpathway of phospholipid biosynthesis I (bacteria): 1, 0
- Flavone and flavonol biosynthesis: 1, 0
- 1,5-anhydrofructose degradation: 1, 0
- ketogluconate metabolism: 1, 0
- ATP biosynthesis: 1, 0
- L-leucine degradation I: 1, 0

Biomass reaction Biomass_Bacteria: 54.613 H2O + 59.98 ATP + 0.001787 NAD + 4.5e-05 NADH + 0.000335 NADPH + 0.000112 NADP + 0.000168 CoA + 0.01128 NH3 + 0.000223 FAD + 0.000223 Pyridoxal phosphate + 0.000223 S-Adenosyl-L-methionine + 0.000279 Acetyl-CoA + 0.2557 L-Glutamate + 0.000223 Heme + 0.003008 Mn2+ + 0.5953 Glycine + 0.003008 Zn2+ + 0.4991 L-Alanine + 0.2091 GTP + 0.3334 L-Lysine + 0.2342 L-Aspartate + 0.000223 GSH + 0.00376 Sulfate + 0.2874 L-Arginine + 0.1298 CTP + 0.2557 L-Glutamine + 0.2097 L-Serine + 0.000223 TPP + 0.003008 Cu2+ + 0.1493 L-Methionine + 0.1401 UTP + 0.004512 Ca2+ + 0.05523 L-Tryptophan + 0.18 L-Phenylalanine + 0.134 L-Tyrosine + 3.1e-05 Malonyl-CoA + 9.8e-05 Succinyl-CoA + 0.08899 L-Cysteine + 0.000223 Tetrahydrofolate + 0.004512 Cl- + 0.4378 L-Leucine + 0.02481 dATP + 0.03327 Putrescine + 0.0921 L-Histidine + 0.000223 5-10-Methylenetetrahydrofolate + 0.2148 L-Proline + 0.2342 L-Asparagine + 0.003008 Co2+ + 0.4119 L-Valine + 0.2465 L-Threonine + 0.000223 10-Formyltetrahydrofolate + 0.000223 Chorismate + 0.000223 Riboflavin + 0.02561 dGTP + 0.007519 Mg + 0.006744 Spermidine + 0.2823 L-Isoleucine + 0.000223 5-Methyltetrahydrofolate + 0.02561 dCTP + 0.02481 TTP + 0.000223 Siroheme + 5.5e-05 Bactoprenyl diphosphate + 0.006767 Fe2+ + 0.006767 fe3 + 0.001345 two linked disacharide tripeptide murein units (uncrosslinked, middle of chain) + 0.000605 two disacharide linked murein units, tripeptide crosslinked tetrapeptide (A2pm->D-ala) (middle of chain) + 0.005381 two linked disacharide tetrapeptide murein units (uncrosslinked, middle of chain) + 0.005448 two disacharide linked murein units, tetrapeptide corsslinked tetrapeptide (A2pm->D-ala) (middle of chain) + 0.000673 three disacharide linked murein units (tetrapeptide crosslinked tetrapeptide (A2pm->D-ala) & tetrapeptide corsslinked tetrapeptide (A2pm->D-ala)) (middle of chain) => 59.81 ADP + 58.8062 Phosphate + 0.7498 PPi + 59.81 H+ + Biomass